MapMan bin: External stimuli response > pathogen > defense mechanisms > systemic acquired resistance (SAR) > pipecolic acid metabolism > pipecolate oxidase (SOX)
Species: Musa acuminata
Database: MapMan bin assignment (PLAZA 5.0)
Identifier: 26.9.3.1.5.4
Parent bin: External stimuli response > pathogen > defense mechanisms > systemic acquired resistance (SAR) > pipecolic acid metabolism

Genes assigned to this bin (1):
- Ma04_g09550
